Organism: Lotus japonicus
Source: MapMan bin assignment (PLAZA 5.0)

Genes assigned to this bin (1):
- Lj4g0007182

MapMan bin: Cell cycle organisation > organelle division > plastid division > peptidoglycan system > GlcNAc:UDP-N-acetylmuramic acid pentapeptide-PP-undecaprenol formation > enzyme MurG
Identifier: 13.6.1.8.3.2
Parent bin: Cell cycle organisation > organelle division > plastid division > peptidoglycan system > GlcNAc:UDP-N-acetylmuramic acid pentapeptide-PP-undecaprenol formation
